fructose 2,6-bisphosphate biosynthesis

Organism: Physcomitrella patens
Source: MossCyc enzyme list, placed on PMN pathways by enzyme name (computationally predicted pathway/genome database)

Steps:
1. H2O + β-D-fructose 2,6-bisphosphate => phosphate + β-D-fructofuranose 6-phosphate (EC 3.1.3.46; 3.1.3.46-RXN)
   enzyme: fructose-2,6-bisphosphatase, encoded by Pp3c21_10950, Pp3c21_20660, Pp3c6_17413, Pp3c25_1530, Pp3c19_20300, Pp3c19_4180, Pp3c16_2340, Pp3c6_17410
   follows step 2
2. β-D-fructofuranose 6-phosphate + ATP => H+ + β-D-fructose 2,6-bisphosphate + ADP (EC 2.7.1.105; 6-PHOSPHOFRUCTO-2-KINASE-RXN)
   enzyme: fructose-6P, 2 kinase, encoded by Pp3c21_10950, Pp3c6_17413, Pp3c25_1530, Pp3c19_20300, Pp3c16_2340, Pp3c6_17410

Genes (8): Pp3c21_10950, Pp3c21_20660, Pp3c6_17413, Pp3c25_1530, Pp3c19_20300, Pp3c19_4180, Pp3c16_2340, Pp3c6_17410

Identifier: PWY66-423
Pathway class: Metabolic Regulator Biosynthesis
Evidence in the reference record: computational

Summary (from the reference record of this pathway):
General Background Fructose-2,6-bisphosphate is a potent allosteric regulator with dual simultaneous functions. It is an activator of phosphofructokinase and an inhibitor of fructose-1,6-bisphosphatase, the key rate-limiting enzymes of glycolysis and gluconeogenesis, respectively [PMID 1657152, 8393580, 7574501]. In plants β-D-fructose 2,6-bisphosphate is a key regulator of primary carbohydrate metabolism in photosynthetic tissues [PMID 10899575]. An increased concentration of intracellular β-D-fructose 2,6-bisphosphate increases glycolytic flux, while at low concentrations of the metabolite, there is a net increase in gluconeogenic flux [PMID 12379646]. The metabolic role of β-D-fructose 2,6-bisphosphate has great potential for therapeutic intervention in type II diabetes [PMID 11165514]. About this Pathway Mammals and plants have bifunctional 6-phosphofructo-2-kinase/fructose-2,6-bisphosphatases (PFK/FBPases) that catalyze both the synthesis and degradation of β-D-fructose 2,6-bisphosphate due to two independent catalytic domains in a single polypeptide chain. The kinase domain is localized within the amino-terminal part of the enzyme, and the bisphosphatase domain is in the carboxy-terminal region [PMID 16839880].TIGAR, a novel p53-inducible protein, only catalyzes the dephosphorylation of β-D-fructose 2,6-bisphosphate. In fungi two different enzymes catalyze the two functions. It has been suggested that the primary role of the enzyme is protection against oxidative stress [PMID 16839880]. It increases flux through gluconeogenesis, which increases the isomerization of β-D-fructofuranose 6-phosphate to D-glucopyranose 6-phosphate. The latter metabolite is diverted into the pentose phosphate pathway resulting in the generation of NADPH required for glutathione-peroxide redox reactions and glutathione-glutaredoxin redox reactions and production of glutathione, an important anti-oxidant.
